Organism: Arcobacter caeni. Proteins placed by automatic annotation (unreviewed entries).

Sub-pathway: prephenate from chorismate
Step 1 of 1: chorismate mutase (EC 5.4.99.5); prephenate dehydratase (EC 4.2.1.51). Genes: B0174_05430 (A0A363D0X5)
  chorismate = prephenate [RHEA:13897]
  prephenate + H(+) = 3-phenylpyruvate + CO2 + H2O [RHEA:21648]

Pathway: prephenate biosynthesis (metabolic intermediate biosynthesis) in Arcobacter caeni.
